Glutathione metabolism - Thermoanaerobacter pseudethanolicus
KEGG pathway tpd00480
Organism: Thermoanaerobacter pseudethanolicus (Prokaryotes > Bacteria > Clostridia > Thermoanaerobacter)
The steps and any description are KEGG's general ones. This genome's genes are matched to them by orthology.
Class: Metabolism > Metabolism of other amino acids

Reactions:
* 5-Oxoproline => L-Glutamate. ATP + 5-Oxoproline + 2 H2O <=> ADP + Orthophosphate + L-Glutamate (R00251, EC 3.5.2.9). Catalysed by 5-oxoprolinase (ATP-hydrolysing) subunit A: Teth39_1157.
* NADP+ => NADPH. Isocitrate + NADP+ <=> 2-Oxoglutarate + CO2 + NADPH + H+ (R00267, EC 1.1.1.42). Catalysed by isocitrate dehydrogenase: Teth39_1882.
* NADP+ => NADPH. 6-Phospho-D-gluconate + NADP+ <=> D-Ribulose 5-phosphate + CO2 + NADPH + H+ (R01528, EC 1.1.1.44). Catalysed by 6-phosphogluconate dehydrogenase: Teth39_0598, Teth39_0975, Teth39_2063.
* NADP+ => NADPH. beta-D-Glucose 6-phosphate + NADP+ <=> D-Glucono-1,5-lactone 6-phosphate + NADPH + H+ (R02736, EC 1.1.1.363, 1.1.1.49). Catalysed by glucose-6-phosphate 1-dehydrogenase: Teth39_0976.
* Putrescine => Spermidine. S-Adenosylmethioninamine + Putrescine <=> 5'-Methylthioadenosine + Spermidine (R01920, EC 2.5.1.16). Catalysed by spermidine synthase: Teth39_1143.
* Cadaverine => Aminopropylcadaverine. S-Adenosylmethioninamine + Cadaverine <=> 5'-Methylthioadenosine + Aminopropylcadaverine (R08359, EC 2.5.1.16). Catalysed by spermidine synthase: Teth39_1143.
